Fe-Mo cofactor biosynthesis in Prodigiosinella confusarubida

Class: Cofactor biosynthesis. Proteins placed by automatic annotation (unreviewed entries).

Other members. Genes: nifE (Ser39006_005355, A0A2I5T3Z9), nifB (Ser39006_005425, A0A2I5T408), nifN (Ser39006_005360, A0A2I5TGB9), Ser39006_008210 (A0A2I5THT4)
